RNA biosynthesis > RNA polymerase II-dependent transcription > transcription elongation > ELONGATOR transcription elongation complex > component ELP4
Oryza sativa ssp. japonica, MapMan bin assignment (PLAZA 5.0)

Identifier: 15.3.5.2.4
Parent bin: RNA biosynthesis > RNA polymerase II-dependent transcription > transcription elongation > ELONGATOR transcription elongation complex

Genes assigned to this bin (1):
- LOC4341622 (elongator complex protein 4)
